Pathway: beta-Lactam resistance - Mesotoga prima
KEGG pathway mpg01501
Organism: Mesotoga prima (Prokaryotes > Bacteria > Thermotogota > Mesotoga)
Genes are placed on KEGG's reference pathway by orthology. The organism may not use every step.
Class: Human Diseases > Drug resistance: antimicrobial

Interactions and regulation (reference wiring, genes placed by orthology)
  beta-Lactam antibiotics inhibits Theba_0808 [mrdA].

Genes
  Theba_2605: beta-glucosidase-like glycosyl hydrolase [K01207; EC 3.2.1.52]
  Theba_0808: cell division protein FtsI/penicillin-binding protein 2 [K05515; EC 3.4.16.4]
